# Protein biosynthesis > organelle machinery > translation initiation > initiation factor (IF-1)

Organism: Lotus japonicus
Source: MapMan bin assignment (MapMan store resource 543)

Genes assigned to this bin (1):
- lotjagi3g1v0047700

Identifier: 17.6.3.2
Parent bin: Protein biosynthesis > organelle machinery > translation initiation
